Organism: Flexistipes sinusarabici DSM 4947. Proteins placed by automatic annotation (unreviewed entries).

Sub-pathway: FAD from FMN
Step 1 of 1: FAD synthase (EC 2.7.7.2); riboflavin kinase (EC 2.7.1.26). Genes: Flexsi_0540 (F8E9P1)
  FMN + ATP + H(+) = FAD + diphosphate [RHEA:17237]
  riboflavin + ATP = FMN + ADP + H(+) [RHEA:14357]

Pathway: FAD biosynthesis (cofactor biosynthesis) in Flexistipes sinusarabici DSM 4947.
